L-homocysteine biosynthesis in Arthrobacter crystallopoietes BAB-32

Class: Amino-acid biosynthesis. Proteins placed by automatic annotation (unreviewed entries).

Sub-pathway: L-homocysteine from S-adenosyl-L-homocysteine
Step 1 of 1: adenosylhomocysteinase (EC 3.13.2.1). Genes: ahcY (D477_019908, N1UQ17)
  S-adenosyl-L-homocysteine + H2O = L-homocysteine + adenosine [RHEA:21708]
